Tetrahydrofolate biosynthesis in Halopseudomonas salegens

Class: Cofactor biosynthesis. Proteins placed by automatic annotation (unreviewed entries).

Sub-pathway: 2-amino-4-hydroxy-6-hydroxymethyl-7,8-dihydropteridine diphosphate from 7,8-dihydroneopterin triphosphate
Step 3 of 4: dihydroneopterin aldolase (EC 4.1.2.25); 7,8-dihydroneopterin epimerase (EC 5.1.99.8). Genes: SAMN05216210_0052 (A0A1H2DWX4)
  7,8-dihydroneopterin = 6-hydroxymethyl-7,8-dihydropterin + glycolaldehyde [RHEA:10540]
  7,8-dihydroneopterin = 7,8-dihydromonapterin [RHEA:45328]

Sub-pathway: 7,8-dihydrofolate from 2-amino-4-hydroxy-6-hydroxymethyl-7,8-dihydropteridine diphosphate and 4-aminobenzoate
Step 1 of 2: dihydropteroate synthase (EC 2.5.1.15). Genes: SAMN05216210_3495 (A0A1H2I235)
  (7,8-dihydropterin-6-yl)methyl diphosphate + 4-aminobenzoate = 7,8-dihydropteroate + diphosphate [RHEA:19949]
Step 2 of 2: tetrahydrofolate synthase (EC 6.3.2.17); dihydrofolate synthase (EC 6.3.2.12). Genes: SAMN05216210_1233 (A0A1H2F2I5)
  (6S)-5,6,7,8-tetrahydrofolyl-(gamma-L-Glu)(n) + L-glutamate + ATP = (6S)-5,6,7,8-tetrahydrofolyl-(gamma-L-Glu)(n+1) + ADP + phosphate + H(+) [RHEA:10580]
  7,8-dihydropteroate + L-glutamate + ATP = 7,8-dihydrofolate + ADP + phosphate + H(+) [RHEA:23584]
  10-formyltetrahydrofolyl-(gamma-L-Glu)(n) + L-glutamate + ATP = 10-formyltetrahydrofolyl-(gamma-L-Glu)(n+1) + ADP + phosphate + H(+) [RHEA:51904]
  (6R)-5,10-methylenetetrahydrofolyl-(gamma-L-Glu)(n) + L-glutamate + ATP = (6R)-5,10-methylenetetrahydrofolyl-(gamma-L-Glu)(n+1) + ADP + phosphate + H(+) [RHEA:51912]

Sub-pathway: 5,6,7,8-tetrahydrofolate from 7,8-dihydrofolate
Step 1 of 1: dihydrofolate reductase (EC 1.5.1.3). Genes: SAMN05216210_2681 (A0A1H2H086)
  (6S)-5,6,7,8-tetrahydrofolate + NADP(+) = 7,8-dihydrofolate + NADPH + H(+) [RHEA:15009]

Not placed at a step:
Other members. Genes: SAMN05216210_0053 (A0A1H2DWY4), SAMN05216210_3532 (A0A1H2I470)
